Organism: Pyrofollis japonicus YC29, genome GCF_033097485.1 (Crenarchaeota); 1 of 8 orthologous groups of one pathway present.

- PdxB, 4-phosphoerythronate dehydrogenase (COG1052; EC 1.1.1.290): SBG41_RS02220 (WP_317895917.1, 343 aa), SBG41_RS06480 (WP_317894743.1, 359 aa)
  4-phospho-D-erythronate + NAD(+) = (R)-3-hydroxy-2-oxo-4-phosphooxybutanoate + NADH + H(+)
Not found in this genome: dxs (COG1154), pdxA (COG1995), pdxJ (COG0854), pdxK (COG2240), pdxH (COG0259), SNZ1 (COG0214), SNZ2 (COG0311)

Pathway or system: Pyridoxal phosphate biosynthesis.
